# Fatty acid biosynthesis - Thomasclavelia spiroformis
KEGG pathway tsf00061
Organism: Thomasclavelia spiroformis (Prokaryotes > Bacteria > other Bacillota > Thomasclavelia)
Genes are placed on KEGG's reference pathway by orthology. The organism may not use every step.
Class: Metabolism > Lipid metabolism

[Fatty acid biosynthesis, elongation (module M00083, complete in this genome)]
1) Acetyl-[acyl-carrier protein] + Malonyl-[acyl-carrier protein] => Acetoacetyl-[acp]. Acetyl-[acyl-carrier protein] + Malonyl-[acyl-carrier protein] <=> Acetoacetyl-[acp] + CO2 + Acyl-carrier protein (R04355, EC 2.3.1.179). Catalysed by 3-oxoacyl-[acyl-carrier-protein] synthase II: fabF (NQ543_01305).
2) Acetoacetyl-[acp] <=> (3R)-3-Hydroxybutanoyl-[acyl-carrier protein]. (3R)-3-Hydroxybutanoyl-[acyl-carrier protein] + NADP+ <=> Acetoacetyl-[acp] + NADPH + H+ (R04533, EC 1.1.1.100). Catalysed by 3-oxoacyl-[acyl-carrier protein] reductase: fabG (NQ543_01300), NQ543_04845.
3) (3R)-3-Hydroxybutanoyl-[acyl-carrier protein] <=> But-2-enoyl-[acyl-carrier protein]. (3R)-3-Hydroxybutanoyl-[acyl-carrier protein] <=> But-2-enoyl-[acyl-carrier protein] + H2O (R04428, EC 4.2.1.59). Catalysed by 3-hydroxyacyl-[acyl-carrier-protein] dehydratase: fabZ (NQ543_01310).
4) But-2-enoyl-[acyl-carrier protein] <=> Butyryl-[acp]. Butyryl-[acp] + NAD+ <=> But-2-enoyl-[acyl-carrier protein] + NADH + H+ (R04429, EC 1.3.1.9). Catalysed by enoyl-[acyl-carrier protein] reductase II: NQ543_01285.
5) Butyryl-[acp] + Malonyl-[acyl-carrier protein] => 3-Oxohexanoyl-[acp]. Butyryl-[acp] + Malonyl-[acyl-carrier protein] <=> 3-Oxohexanoyl-[acp] + CO2 + Acyl-carrier protein (R04952, EC 2.3.1.179). Catalysed by 3-oxoacyl-[acyl-carrier-protein] synthase II: fabF.
6) 3-Oxohexanoyl-[acp] <=> (3R)-3-Hydroxyhexanoyl-[acyl-carrier protein]. (3R)-3-Hydroxyhexanoyl-[acyl-carrier protein] + NADP+ <=> 3-Oxohexanoyl-[acp] + NADPH + H+ (R04953, EC 1.1.1.100). Catalysed by 3-oxoacyl-[acyl-carrier protein] reductase: fabG, NQ543_04845.
7) (3R)-3-Hydroxyhexanoyl-[acyl-carrier protein] <=> trans-Hex-2-enoyl-[acp]. (3R)-3-Hydroxyhexanoyl-[acyl-carrier protein] <=> trans-Hex-2-enoyl-[acp] + H2O (R04954, EC 4.2.1.59). Catalysed by 3-hydroxyacyl-[acyl-carrier-protein] dehydratase: fabZ.
8) trans-Hex-2-enoyl-[acp] <=> Hexanoyl-[acp]. Hexanoyl-[acp] + NAD+ <=> trans-Hex-2-enoyl-[acp] + NADH + H+ (R04955, EC 1.3.1.9). Catalysed by enoyl-[acyl-carrier protein] reductase II: NQ543_01285.
9) Hexanoyl-[acp] + Malonyl-[acyl-carrier protein] => 3-Oxooctanoyl-[acp]. Hexanoyl-[acp] + Malonyl-[acyl-carrier protein] <=> 3-Oxooctanoyl-[acp] + CO2 + Acyl-carrier protein (R04957, EC 2.3.1.179). Catalysed by 3-oxoacyl-[acyl-carrier-protein] synthase II: fabF.
10) 3-Oxooctanoyl-[acp] <=> (3R)-3-Hydroxyoctanoyl-[acyl-carrier protein]. (3R)-3-Hydroxyoctanoyl-[acyl-carrier protein] + NADP+ <=> 3-Oxooctanoyl-[acp] + NADPH + H+ (R04536, EC 1.1.1.100). Catalysed by 3-oxoacyl-[acyl-carrier protein] reductase: fabG, NQ543_04845.
11) (3R)-3-Hydroxyoctanoyl-[acyl-carrier protein] <=> trans-Oct-2-enoyl-[acp]. (3R)-3-Hydroxyoctanoyl-[acyl-carrier protein] <=> trans-Oct-2-enoyl-[acp] + H2O (R04537, EC 4.2.1.59). Catalysed by 3-hydroxyacyl-[acyl-carrier-protein] dehydratase: fabZ.
12) trans-Oct-2-enoyl-[acp] <=> Octanoyl-[acp]. Octanoyl-[acp] + NAD+ <=> trans-Oct-2-enoyl-[acp] + NADH + H+ (R04958, EC 1.3.1.9). Catalysed by enoyl-[acyl-carrier protein] reductase II: NQ543_01285.
13) Octanoyl-[acp] + Malonyl-[acyl-carrier protein] => 3-Oxodecanoyl-[acp]. Octanoyl-[acp] + Malonyl-[acyl-carrier protein] <=> 3-Oxodecanoyl-[acp] + CO2 + Acyl-carrier protein (R04960, EC 2.3.1.179). Catalysed by 3-oxoacyl-[acyl-carrier-protein] synthase II: fabF.
14) 3-Oxodecanoyl-[acp] <=> (3R)-3-Hydroxydecanoyl-[acyl-carrier protein]. (3R)-3-Hydroxydecanoyl-[acyl-carrier protein] + NADP+ <=> 3-Oxodecanoyl-[acp] + NADPH (R04534, EC 1.1.1.100). Catalysed by 3-oxoacyl-[acyl-carrier protein] reductase: fabG, NQ543_04845.
15) (3R)-3-Hydroxydecanoyl-[acyl-carrier protein] <=> trans-Dec-2-enoyl-[acp]. (3R)-3-Hydroxydecanoyl-[acyl-carrier protein] <=> trans-Dec-2-enoyl-[acp] + H2O (R04535, EC 4.2.1.59). Catalysed by 3-hydroxyacyl-[acyl-carrier-protein] dehydratase: fabZ.
16) trans-Dec-2-enoyl-[acp] <=> Decanoyl-[acp]. Decanoyl-[acp] + NAD+ <=> trans-Dec-2-enoyl-[acp] + NADH + H+ (R04961, EC 1.3.1.9). Catalysed by enoyl-[acyl-carrier protein] reductase II: NQ543_01285.
17) Decanoyl-[acp] + Malonyl-[acyl-carrier protein] => 3-Oxododecanoyl-[acp]. Decanoyl-[acp] + Malonyl-[acyl-carrier protein] <=> 3-Oxododecanoyl-[acp] + CO2 + Acyl-carrier protein (R04963, EC 2.3.1.179). Catalysed by 3-oxoacyl-[acyl-carrier-protein] synthase II: fabF.
18) 3-Oxododecanoyl-[acp] <=> (3R)-3-Hydroxydodecanoyl-[acyl-carrier protein]. (3R)-3-Hydroxydodecanoyl-[acyl-carrier protein] + NADP+ <=> 3-Oxododecanoyl-[acp] + NADPH + H+ (R04964, EC 1.1.1.100). Catalysed by 3-oxoacyl-[acyl-carrier protein] reductase: fabG, NQ543_04845.
19) (3R)-3-Hydroxydodecanoyl-[acyl-carrier protein] <=> trans-Dodec-2-enoyl-[acp]. (3R)-3-Hydroxydodecanoyl-[acyl-carrier protein] <=> trans-Dodec-2-enoyl-[acp] + H2O (R04965, EC 4.2.1.59). Catalysed by 3-hydroxyacyl-[acyl-carrier-protein] dehydratase: fabZ.
20) trans-Dodec-2-enoyl-[acp] <=> Dodecanoyl-[acyl-carrier protein]. Dodecanoyl-[acyl-carrier protein] + NAD+ <=> trans-Dodec-2-enoyl-[acp] + NADH + H+ (R04724, EC 1.3.1.9). Catalysed by enoyl-[acyl-carrier protein] reductase II: NQ543_01285.
21) Dodecanoyl-[acyl-carrier protein] + Malonyl-[acyl-carrier protein] => 3-Oxotetradecanoyl-[acp]. Dodecanoyl-[acyl-carrier protein] + Malonyl-[acyl-carrier protein] <=> 3-Oxotetradecanoyl-[acp] + CO2 + Acyl-carrier protein (R04726, EC 2.3.1.179). Catalysed by 3-oxoacyl-[acyl-carrier-protein] synthase II: fabF.
22) 3-Oxotetradecanoyl-[acp] <=> (3R)-3-Hydroxytetradecanoyl-[acyl-carrier protein]. (3R)-3-Hydroxytetradecanoyl-[acyl-carrier protein] + NADP+ <=> 3-Oxotetradecanoyl-[acp] + NADPH + H+ (R04566, EC 1.1.1.100). Catalysed by 3-oxoacyl-[acyl-carrier protein] reductase: fabG, NQ543_04845.
23) (3R)-3-Hydroxytetradecanoyl-[acyl-carrier protein] <=> trans-Tetradec-2-enoyl-[acp]. (3R)-3-Hydroxytetradecanoyl-[acyl-carrier protein] <=> trans-Tetradec-2-enoyl-[acp] + H2O (R04568, EC 4.2.1.59). Catalysed by 3-hydroxyacyl-[acyl-carrier-protein] dehydratase: fabZ.
24) trans-Tetradec-2-enoyl-[acp] <=> Tetradecanoyl-[acp]. Tetradecanoyl-[acp] + NAD+ <=> trans-Tetradec-2-enoyl-[acp] + NADH + H+ (R04966, EC 1.3.1.9). Catalysed by enoyl-[acyl-carrier protein] reductase II: NQ543_01285.
25) Tetradecanoyl-[acp] + Malonyl-[acyl-carrier protein] => 3-Oxohexadecanoyl-[acp]. Tetradecanoyl-[acp] + Malonyl-[acyl-carrier protein] <=> 3-Oxohexadecanoyl-[acp] + CO2 + Acyl-carrier protein (R04968, EC 2.3.1.179). Catalysed by 3-oxoacyl-[acyl-carrier-protein] synthase II: fabF.
26) 3-Oxohexadecanoyl-[acp] <=> (3R)-3-Hydroxypalmitoyl-[acyl-carrier protein]. (3R)-3-Hydroxypalmitoyl-[acyl-carrier protein] + NADP+ <=> 3-Oxohexadecanoyl-[acp] + NADPH + H+ (R04543, EC 1.1.1.100). Catalysed by 3-oxoacyl-[acyl-carrier protein] reductase: fabG, NQ543_04845.
27) (3R)-3-Hydroxypalmitoyl-[acyl-carrier protein] <=> trans-Hexadec-2-enoyl-[acp]. (3R)-3-Hydroxypalmitoyl-[acyl-carrier protein] <=> trans-Hexadec-2-enoyl-[acp] + H2O (R04544, EC 4.2.1.59). Catalysed by 3-hydroxyacyl-[acyl-carrier-protein] dehydratase: fabZ.
28) trans-Hexadec-2-enoyl-[acp] <=> Hexadecanoyl-[acp]. Hexadecanoyl-[acp] + NAD+ <=> trans-Hexadec-2-enoyl-[acp] + NADH + H+ (R04969, EC 1.3.1.9). Catalysed by enoyl-[acyl-carrier protein] reductase II: NQ543_01285.

[Fatty acid biosynthesis, initiation (module M00082, complete in this genome)]
1) Acetyl-CoA <=> Malonyl-CoA. ATP + Acetyl-CoA + HCO3- <=> ADP + Orthophosphate + Malonyl-CoA (R00742, EC 6.4.1.2). Catalysed by acetyl-CoA carboxylase, biotin carboxylase subunit: NQ543_01260; acetyl-CoA carboxylase carboxyl transferase subunit alpha: NQ543_01270; acetyl-CoA carboxylase carboxyl transferase subunit beta: accD (NQ543_01265); acetyl-CoA carboxylase biotin carboxyl carrier protein: accB (NQ543_01255).
2) Malonyl-CoA => Malonyl-[acyl-carrier protein]. Malonyl-CoA + Acyl-carrier protein <=> CoA + Malonyl-[acyl-carrier protein] (R01626, EC 2.3.1.39). Catalysed by [acyl-carrier-protein] S-malonyltransferase: fabD (NQ543_01295).
3) From the substrate of step 1: Acetyl-CoA => Acetyl-[acyl-carrier protein]. Reaction R01624. No gene is listed for this step.
4) Acetyl-[acyl-carrier protein] + Malonyl-[acyl-carrier protein] => Acetoacetyl-[acp]. Reaction R04355 (fabF), as in step 1 of module M00083.
* Alternative to steps 3-4: Acetyl-CoA + Malonyl-[acyl-carrier protein] => Acetoacetyl-[acp]. Acetyl-CoA + Malonyl-[acyl-carrier protein] <=> Acetoacetyl-[acp] + CoA + CO2 (R10707, EC 2.3.1.180). Catalysed by 3-oxoacyl-[acyl-carrier-protein] synthase III: NQ543_01280.

[Further reactions]
* Acyl-[acyl-carrier protein] + Malonyl-[acyl-carrier protein] => 3-Oxoacyl-[acyl-carrier protein]. Acyl-[acyl-carrier protein] + Malonyl-[acyl-carrier protein] <=> 3-Oxoacyl-[acyl-carrier protein] + CO2 + Acyl-carrier protein (R02768, EC 2.3.1.179). Catalysed by 3-oxoacyl-[acyl-carrier-protein] synthase II: fabF.
* 3-Oxoacyl-[acyl-carrier protein] <=> (3R)-3-Hydroxyacyl-[acyl-carrier protein]. (3R)-3-Hydroxyacyl-[acyl-carrier protein] + NADP+ <=> 3-Oxoacyl-[acyl-carrier protein] + NADPH + H+ (R02767, EC 1.1.1.100). Catalysed by 3-oxoacyl-[acyl-carrier protein] reductase: fabG, NQ543_04845.
* (3R)-3-Hydroxyacyl-[acyl-carrier protein] <=> trans-2,3-Dehydroacyl-[acyl-carrier protein]. (3R)-3-Hydroxyacyl-[acyl-carrier protein] <=> trans-2,3-Dehydroacyl-[acyl-carrier protein] + H2O (R10208, EC 4.2.1.59). Catalysed by 3-hydroxyacyl-[acyl-carrier-protein] dehydratase: fabZ.
* trans-2,3-Dehydroacyl-[acyl-carrier protein] <=> Acyl-[acyl-carrier protein]. Acyl-[acyl-carrier protein] + NAD+ <=> trans-2,3-Dehydroacyl-[acyl-carrier protein] + NADH + H+ (R01403, EC 1.3.1.9). Catalysed by enoyl-[acyl-carrier protein] reductase II: NQ543_01285.
* Hexadecanoyl-[acp] + Malonyl-[acyl-carrier protein] => 3-Oxostearoyl-[acp]. Hexadecanoyl-[acp] + Malonyl-[acyl-carrier protein] <=> 3-Oxostearoyl-[acp] + Acyl-carrier protein + CO2 (R07762, EC 2.3.1.179). Catalysed by 3-oxoacyl-[acyl-carrier-protein] synthase II: fabF.
* 3-Oxostearoyl-[acp] <=> (3R)-3-Hydroxyoctadecanoyl-[acyl-carrier protein]. 3-Oxostearoyl-[acp] + NADPH + H+ <=> (3R)-3-Hydroxyoctadecanoyl-[acyl-carrier protein] + NADP+ (R07763, EC 1.1.1.100). Catalysed by 3-oxoacyl-[acyl-carrier protein] reductase: fabG, NQ543_04845.
* (3R)-3-Hydroxyoctadecanoyl-[acyl-carrier protein] <=> (2E)-Octadecenoyl-[acp]. (3R)-3-Hydroxyoctadecanoyl-[acyl-carrier protein] <=> (2E)-Octadecenoyl-[acp] + H2O (R07764, EC 2.3.1.-, 4.2.1.-). Catalysed by 3-hydroxyacyl-[acyl-carrier-protein] dehydratase: fabZ.
* (2E)-Octadecenoyl-[acp] <=> Octadecanoyl-[acyl-carrier protein]. (2E)-Octadecenoyl-[acp] + NADH + H+ <=> Octadecanoyl-[acyl-carrier protein] + NAD+ (R07765, EC 1.3.1.9). Catalysed by enoyl-[acyl-carrier protein] reductase II: NQ543_01285.

[Other genes on the map]
* acpP (NQ543_01250): acyl carrier protein [K02078]

[Compounds on the reference map, across all species]
Acetyl-CoA; Malonyl-CoA; Palmitoyl-CoA; Acyl-[acyl-carrier protein]; Acyl-carrier protein; Hexadecanoic acid; Malonate; Long-chain fatty acid; 3-Oxoacyl-[acyl-carrier protein]; trans-2,3-Dehydroacyl-[acyl-carrier protein]; (9Z)-Octadecenoic acid; Oleoyl-[acyl-carrier protein]; Malonyl-[acyl-carrier protein]; (3R)-3-Hydroxyacyl-[acyl-carrier protein]; Octadecanoic acid; Decanoic acid; Dodecanoic acid; Long-chain acyl-CoA; Acetyl-[acyl-carrier protein]; Octadecanoyl-[acyl-carrier protein]; cis-Dec-3-enoyl-[acp]; But-2-enoyl-[acyl-carrier protein]; (3R)-3-Hydroxybutanoyl-[acyl-carrier protein]; (3R)-3-Hydroxydecanoyl-[acyl-carrier protein]; (3R)-3-Hydroxyoctanoyl-[acyl-carrier protein]; (3R)-3-Hydroxypalmitoyl-[acyl-carrier protein]; (3R)-3-Hydroxytetradecanoyl-[acyl-carrier protein]; Dodecanoyl-[acyl-carrier protein]; Acetoacetyl-[acp]; Butyryl-[acp]; 3-Oxohexanoyl-[acp]; (3R)-3-Hydroxyhexanoyl-[acyl-carrier protein]; trans-Hex-2-enoyl-[acp]; Hexanoyl-[acp]; 3-Oxooctanoyl-[acp]; trans-Oct-2-enoyl-[acp]; Octanoyl-[acp]; 3-Oxodecanoyl-[acp]; trans-Dec-2-enoyl-[acp]; Decanoyl-[acp]; 3-Oxododecanoyl-[acp]; (3R)-3-Hydroxydodecanoyl-[acyl-carrier protein]; trans-Dodec-2-enoyl-[acp]; 3-Oxotetradecanoyl-[acp]; trans-Tetradec-2-enoyl-[acp]; Tetradecanoyl-[acp]; 3-Oxohexadecanoyl-[acp]; trans-Hexadec-2-enoyl-[acp]; Hexadecanoyl-[acp]; Octanoic acid; Tetradecanoic acid; (9Z)-Hexadecenoic acid; 3-Oxostearoyl-[acp]; (3R)-3-Hydroxyoctadecanoyl-[acyl-carrier protein]; (2E)-Octadecenoyl-[acp]; Hexadecenoyl-[acyl-carrier protein]; Long-chain acyl-[acyl-carrier protein]; n-7 Unsaturated acyl-[acyl-carrier protein]

[Modules complete in this genome]
* Fatty acid biosynthesis, initiation (M00082)
* Fatty acid biosynthesis, elongation (M00083)

[Related pathways]
* Citrate cycle (TCA cycle); Glycerolipid metabolism; Glycerophospholipid metabolism; Pyruvate metabolism
